RNA biosynthesis > DNA-dependent RNA polymerase (Pol) complexes > Pol I-V shared regulatory components
Zostera marina, MapMan bin assignment (PLAZA 5.0)

Identifier: 15.1.6
Parent bin: RNA biosynthesis > DNA-dependent RNA polymerase (Pol) complexes
Child terms with annotated genes: RNA biosynthesis > DNA-dependent RNA polymerase (Pol) complexes > Pol I-V shared regulatory components > subunit 3 (2); RNA biosynthesis > DNA-dependent RNA polymerase (Pol) complexes > Pol I-V shared regulatory components > subunit 12 (2); RNA biosynthesis > DNA-dependent RNA polymerase (Pol) complexes > Pol I-V shared regulatory components > subunit 4 (3); RNA biosynthesis > DNA-dependent RNA polymerase (Pol) complexes > Pol I-V shared regulatory components > subunit 5 (3); RNA biosynthesis > DNA-dependent RNA polymerase (Pol) complexes > Pol I-V shared regulatory components > subunit 6 (3); RNA biosynthesis > DNA-dependent RNA polymerase (Pol) complexes > Pol I-V shared regulatory components > subunit 7 (1); RNA biosynthesis > DNA-dependent RNA polymerase (Pol) complexes > Pol I-V shared regulatory components > subunit 8 (1); RNA biosynthesis > DNA-dependent RNA polymerase (Pol) complexes > Pol I-V shared regulatory components > subunit 9 (1); RNA biosynthesis > DNA-dependent RNA polymerase (Pol) complexes > Pol I-V shared regulatory components > subunit 10 (3); RNA biosynthesis > DNA-dependent RNA polymerase (Pol) complexes > Pol I-V shared regulatory components > subunit 11 (3)

RNA biosynthesis > DNA-dependent RNA polymerase (Pol) complexes > Pol I-V shared regulatory components > subunit 3 (2):
Zosma05g19470, Zosma06g07570

RNA biosynthesis > DNA-dependent RNA polymerase (Pol) complexes > Pol I-V shared regulatory components > subunit 12 (2):
- Zosma03g21110
- Zosma15g00090

RNA biosynthesis > DNA-dependent RNA polymerase (Pol) complexes > Pol I-V shared regulatory components > subunit 4 (3):
- Zosma03g14310
- Zosma05g20460
- Zosma01g16620

RNA biosynthesis > DNA-dependent RNA polymerase (Pol) complexes > Pol I-V shared regulatory components > subunit 5 (3):
- Zosma01g28460
- Zosma02g23930
- Zosma04g24970

RNA biosynthesis > DNA-dependent RNA polymerase (Pol) complexes > Pol I-V shared regulatory components > subunit 6 (3):
- Zosma03g02680
- Zosma03g02870
- Zosma05g05000

RNA biosynthesis > DNA-dependent RNA polymerase (Pol) complexes > Pol I-V shared regulatory components > subunit 7 (1):
- Zosma06g11410

RNA biosynthesis > DNA-dependent RNA polymerase (Pol) complexes > Pol I-V shared regulatory components > subunit 8 (1):
- Zosma06g20190

RNA biosynthesis > DNA-dependent RNA polymerase (Pol) complexes > Pol I-V shared regulatory components > subunit 9 (1):
- Zosma06g05010

RNA biosynthesis > DNA-dependent RNA polymerase (Pol) complexes > Pol I-V shared regulatory components > subunit 10 (3):
Zosma01g01960, Zosma03g20940, Zosma03g20950

RNA biosynthesis > DNA-dependent RNA polymerase (Pol) complexes > Pol I-V shared regulatory components > subunit 11 (3):
Zosma06g19920 Zosma04g20650 Zosma01g23320
